Target: Eppin
Organism: Mus musculus (translated from human by orthology)
Identifier: Q9DA01
Protein name: Eppin

Regulation collected from pathway and interaction resources:
1. E2f4 (Transcription factor E2F4) regulates transcription of Eppin [HTRIdb; PMID 17531812]